Organism: Salegentibacter mishustinae. Proteins placed by automatic annotation (unreviewed entries).

Sub-pathway: D-glyceraldehyde 3-phosphate and beta-D-fructose 6-phosphate from D-ribose 5-phosphate and D-xylulose 5-phosphate (non-oxidative stage)
Step 2 of 3: transaldolase (EC 2.2.1.2). Genes: tal (APR42_00165, A0A0Q9ZN61)
  D-sedoheptulose 7-phosphate + D-glyceraldehyde 3-phosphate = D-erythrose 4-phosphate + beta-D-fructose 6-phosphate [RHEA:17053]

Sub-pathway: D-ribulose 5-phosphate from D-glucose 6-phosphate (oxidative stage)
Step 3 of 3: phosphogluconate dehydrogenase (NADP(+)-dependent, decarboxylating) (EC 1.1.1.44). Genes: APR42_11755 (A0A0Q9Z3U5)
  6-phospho-D-gluconate + NADP(+) = D-ribulose 5-phosphate + CO2 + NADPH [RHEA:10116]

Pathway: pentose phosphate pathway (carbohydrate degradation) in Salegentibacter mishustinae.
